A KEGG organism pathway
Organism: Nocardioides seonyuensis (Prokaryotes > Bacteria > Actinomycetota > Nocardioides)
Genes are placed on KEGG's reference pathway by orthology. The organism may not use every step.
Only part of this genome's gene assignments is listed here.

Reactions:
  OPC8-CoA => trans-2-Enoyl-OPC8-CoA. OPC8-CoA + FAD <=> trans-2-Enoyl-OPC8-CoA + FADH2 (R07888, EC 1.3.3.6). Catalysed by acyl-CoA oxidase: EXE58_05600.
  3-Oxo-OPC8-CoA => OPC6-CoA. OPC6-CoA + Acetyl-CoA <=> CoA + 3-Oxo-OPC8-CoA (R07891, EC 2.3.1.16). Catalysed by acetyl-CoA acyltransferase: EXE58_16885.
  OPC6-CoA => trans-2-Enoyl-OPC6-CoA. OPC6-CoA + FAD <=> trans-2-Enoyl-OPC6-CoA + FADH2 (R07892, EC 1.3.3.6). Catalysed by acyl-CoA oxidase: EXE58_05600.
  3-Oxo-OPC6-CoA => OPC4-CoA. OPC4-CoA + Acetyl-CoA <=> CoA + 3-Oxo-OPC6-CoA (R07895, EC 2.3.1.16). Catalysed by acetyl-CoA acyltransferase: EXE58_16885.
  OPC4-CoA => trans-2-Enoyl-OPC4-CoA. OPC4-CoA + FAD <=> trans-2-Enoyl-OPC4-CoA + FADH2 (R07896, EC 1.3.3.6). Catalysed by acyl-CoA oxidase: EXE58_05600.
  3-Oxo-OPC4-CoA => (+)-7-Isojasmonic acid CoA. (+)-7-Isojasmonic acid CoA + Acetyl-CoA <=> CoA + 3-Oxo-OPC4-CoA (R07899, EC 2.3.1.16). Catalysed by acetyl-CoA acyltransferase: EXE58_16885.

The pathway described above: alpha-Linolenic acid metabolism - Nocardioides seonyuensis
KEGG pathway nsn00592
Class: Metabolism > Lipid metabolism
